Pathway: Folate biosynthesis - Nocardioides aquaticus
KEGG pathway naqu00790
Organism: Nocardioides aquaticus (Prokaryotes > Bacteria > Actinomycetota > Nocardioides)
Projected from a reference pathway through KEGG orthologs, so not all of it need apply to this organism.
Class: Metabolism > Metabolism of cofactors and vitamins

Tetrahydrofolate biosynthesis, GTP => THF (module M00126, complete in this genome)
1) GTP => Formamidopyrimidine nucleoside triphosphate. GTP + H2O <=> Formamidopyrimidine nucleoside triphosphate (R00428, EC 3.5.4.16). Catalysed by GTP cyclohydrolase IA: folE (ENKNEFLB_00574).
2) Formamidopyrimidine nucleoside triphosphate => 2,5-Diaminopyrimidine nucleoside triphosphate. Formamidopyrimidine nucleoside triphosphate + H2O <=> 2,5-Diaminopyrimidine nucleoside triphosphate + Formate (R05046, EC 3.5.4.16). Catalysed by GTP cyclohydrolase IA: folE.
3) 2,5-Diaminopyrimidine nucleoside triphosphate <=> 2,5-Diamino-6-(5'-triphosphoryl-3',4'-trihydroxy-2'-oxopentyl)-amino-4-oxopyrimidine (R05048, EC 3.5.4.16). Catalysed by GTP cyclohydrolase IA: folE.
4) 2,5-Diamino-6-(5'-triphosphoryl-3',4'-trihydroxy-2'-oxopentyl)-amino-4-oxopyrimidine => 7,8-Dihydroneopterin 3'-triphosphate. 7,8-Dihydroneopterin 3'-triphosphate + H2O <=> 2,5-Diamino-6-(5'-triphosphoryl-3',4'-trihydroxy-2'-oxopentyl)-amino-4-oxopyrimidine (R04639, EC 3.5.4.16). Catalysed by GTP cyclohydrolase IA: folE.
5) 7,8-Dihydroneopterin 3'-triphosphate => Dihydroneopterin phosphate. Reaction R04638. No gene is listed for this step.
6) Dihydroneopterin phosphate => 7,8-Dihydroneopterin. Reaction R04621. No gene is listed for this step.
Alternative to steps 5-6: 7,8-Dihydroneopterin 3'-triphosphate => 7,8-Dihydroneopterin. 7,8-Dihydroneopterin 3'-triphosphate + 3 H2O <=> 7,8-Dihydroneopterin + 3 Orthophosphate (R04620, EC 3.1.3.1). Catalysed by alkaline phosphatase D: phoD_1 (ENKNEFLB_01934), phoD_2 (ENKNEFLB_01962), pld (ENKNEFLB_03932).
7) 7,8-Dihydroneopterin => 6-(Hydroxymethyl)-7,8-dihydropterin. 7,8-Dihydroneopterin <=> Glycolaldehyde + 6-(Hydroxymethyl)-7,8-dihydropterin (R03504, EC 4.1.2.25). Catalysed by 7,8-dihydroneopterin aldolase/epimerase/oxygenase: folB (ENKNEFLB_00576).
8) 6-(Hydroxymethyl)-7,8-dihydropterin => 6-Hydroxymethyl-7,8-dihydropterin diphosphate. ATP + 6-(Hydroxymethyl)-7,8-dihydropterin <=> AMP + 6-Hydroxymethyl-7,8-dihydropterin diphosphate (R03503, EC 2.7.6.3). Catalysed by 2-amino-4-hydroxy-6-hydroxymethyldihydropteridine diphosphokinase: folK (ENKNEFLB_00577).
9) From the product of step 7: 6-(Hydroxymethyl)-7,8-dihydropterin => Dihydropteroate. 6-(Hydroxymethyl)-7,8-dihydropterin + 4-Aminobenzoate <=> Dihydropteroate + H2O (R03066, EC 2.5.1.15). Catalysed by dihydropteroate synthase: folP1 (ENKNEFLB_00575), folP2 (ENKNEFLB_00820).
10) From the product of step 8: 6-Hydroxymethyl-7,8-dihydropterin diphosphate => Dihydropteroate. 6-Hydroxymethyl-7,8-dihydropterin diphosphate + 4-Aminobenzoate <=> Diphosphate + Dihydropteroate (R03067, EC 2.5.1.15). Catalysed by dihydropteroate synthase: folP1, folP2.
11) Dihydropteroate => Dihydrofolate. ATP + Dihydropteroate + L-Glutamate <=> ADP + Orthophosphate + Dihydrofolate (R02237, EC 6.3.2.12, 6.3.2.17). Catalysed by dihydrofolate synthase / folylpolyglutamate synthase: folC (ENKNEFLB_03372).
12) Dihydrofolate <=> Tetrahydrofolate. Tetrahydrofolate + NAD+ <=> Dihydrofolate + NADH + H+ (R00936, EC 1.5.1.3). Catalysed by dihydrofolate reductase: dhfrIII (ENKNEFLB_02966). Alternatively: Tetrahydrofolate + NADP+ <=> Dihydrofolate + NADPH + H+ (R00939, EC 1.5.1.3). Catalysed by dihydrofolate reductase: dhfrIII.

Molybdenum cofactor biosynthesis, GTP => molybdenum cofactor (module M00880, partly present)
1) GTP => (8S)-3',8-Cyclo-7,8-dihydroguanosine 5'-triphosphate. GTP + S-Adenosyl-L-methionine + Reduced acceptor <=> (8S)-3',8-Cyclo-7,8-dihydroguanosine 5'-triphosphate + 5'-Deoxyadenosine + L-Methionine + Acceptor (R09394, EC 4.1.99.22). Catalysed by GTP 3',8-cyclase: moaA (ENKNEFLB_02476).
2) (8S)-3',8-Cyclo-7,8-dihydroguanosine 5'-triphosphate => Precursor Z. (8S)-3',8-Cyclo-7,8-dihydroguanosine 5'-triphosphate + H2O <=> Precursor Z + Diphosphate (R11372, EC 4.6.1.17). Catalysed by cyclic pyranopterin monophosphate synthase: moaC2 (ENKNEFLB_04009).
3) Precursor Z => Molybdopterin. Precursor Z + 2 Thiocarboxy-[sulfur-carrier protein] <=> Molybdopterin + 2 Sulfur-carrier protein (R09395, EC 2.8.1.12). Catalysed by molybdopterin synthase catalytic subunit: moaE1 (ENKNEFLB_03238).
4) Molybdopterin => Adenylated molybdopterin. Reaction R09726. No gene is listed for this step.
5) Adenylated molybdopterin => Molybdoenzyme molybdenum cofactor. Adenylated molybdopterin + Molybdate <=> Molybdoenzyme molybdenum cofactor + AMP + H2O (R09735, EC 2.10.1.1). Catalysed by molybdopterin molybdotransferase: moaE2 (ENKNEFLB_04010).

Further reactions
GTP => 2,5-Diamino-6-(5-phospho-D-ribosylamino)pyrimidin-4(3H)-one. GTP + 4 H2O <=> Formate + 2,5-Diamino-6-(5-phospho-D-ribosylamino)pyrimidin-4(3H)-one + 2 Orthophosphate (R00425, EC 3.5.4.25). Catalysed by 3,4-dihydroxy 2-butanone 4-phosphate synthase / GTP cyclohydrolase II: ribBA (ENKNEFLB_02724).
7,8-Dihydroneopterin => 7,8-Dihydroxanthopterin. 7,8-Dihydroneopterin + Oxygen <=> 7,8-Dihydroxanthopterin + Formate + Glycolaldehyde (R11037, EC 1.13.11.81). Catalysed by 7,8-dihydroneopterin aldolase/epimerase/oxygenase: folB.
7,8-Dihydroneopterin <=> 7,8-Dihydromonapterin (R11073, EC 5.1.99.8). Catalysed by 7,8-dihydroneopterin aldolase/epimerase/oxygenase: folB.
Dihydrofolate <=> Folate. Dihydrofolate + NAD+ <=> Folate + NADH + H+ (R02235, EC 1.5.1.3). Catalysed by dihydrofolate reductase: dhfrIII.
Folate => Tetrahydrofolate. Tetrahydrofolate + 2 NAD+ <=> Folate + 2 NADH + 2 H+ (R00937, EC 1.5.1.3). Catalysed by dihydrofolate reductase: dhfrIII.
Tetrahydrofolate <=> THF-L-glutamate. ATP + Tetrahydrofolate + L-Glutamate <=> ADP + Orthophosphate + THF-L-glutamate (R00942, EC 6.3.2.17). Catalysed by dihydrofolate synthase / folylpolyglutamate synthase: folC.
Folate => Tetrahydrofolate. Tetrahydrofolate + 2 NADP+ <=> Folate + 2 NADPH + 2 H+ (R00940, EC 1.5.1.3). Catalysed by dihydrofolate reductase: dhfrIII.
Dihydrofolate <=> Folate. Dihydrofolate + NADP+ <=> Folate + NADPH + H+ (R02236, EC 1.5.1.3). Catalysed by dihydrofolate reductase: dhfrIII.
7,8-Dihydrobiopterin => Tetrahydrobiopterin. Tetrahydrobiopterin + NADP+ <=> 7,8-Dihydrobiopterin + NADPH + H+ (R11765, EC 1.5.1.3). Catalysed by dihydrofolate reductase: dhfrIII.
Chorismate => 4-Amino-4-deoxychorismate. Chorismate + L-Glutamine <=> 4-Amino-4-deoxychorismate + L-Glutamate (R01716, EC 2.6.1.85). Catalysed by para-aminobenzoate synthetase component I: pabB (ENKNEFLB_04324).
THF-polyglutamate <=> THF-polyglutamate. ATP + THF-polyglutamate(n) + L-Glutamate <=> ADP + Orthophosphate + THF-polyglutamate(n+1) (R04241, EC 6.3.2.17). Catalysed by dihydrofolate synthase / folylpolyglutamate synthase: folC.

Modules complete in this genome
Tetrahydrofolate biosynthesis, GTP => THF (M00126)
